# Phenylalanine metabolism - Allochromatium tepidum
KEGG pathway atep00360
Organism: Allochromatium tepidum (Prokaryotes > Bacteria > other Gammaproteobacteria > Allochromatium)
The steps and any description are KEGG's general ones. This genome's genes are matched to them by orthology.
Class: Metabolism > Amino acid metabolism

[Reactions]
- trans-Cinnamate => cis-3-(3-Carboxyethenyl)-3,5-cyclohexadiene-1,2-diol. trans-Cinnamate + Oxygen + NADH + H+ <=> cis-3-(3-Carboxyethenyl)-3,5-cyclohexadiene-1,2-diol + NAD+ (R06783, EC 1.14.12.19). Catalysed by 3-phenylpropionate/trans-cinnamate dioxygenase ferredoxin component: Atep_03970.
- 4-Hydroxy-2-oxopentanoate => Acetaldehyde. Acetaldehyde + Pyruvate <=> 4-Hydroxy-2-oxopentanoate (R00750, EC 4.1.3.39). Catalysed by 4-hydroxy 2-oxovalerate aldolase: Atep_09840.
- Phenylacetic acid => Phenylacetyl-CoA. ATP + Phenylacetic acid + CoA <=> AMP + Diphosphate + Phenylacetyl-CoA (R02539, EC 6.2.1.30). Catalysed by phenylacetate-CoA ligase: Atep_05910, paaK-2 (Atep_05930).
- Phenylpropanoate => cis-3-(Carboxy-ethyl)-3,5-cyclo-hexadiene-1,2-diol. Phenylpropanoate + Oxygen + NADH + H+ <=> cis-3-(Carboxy-ethyl)-3,5-cyclo-hexadiene-1,2-diol + NAD+ (R06782, EC 1.14.12.19). Catalysed by 3-phenylpropionate/trans-cinnamate dioxygenase ferredoxin component: Atep_03970.
- Phenylacetyl-CoA => Phenylacetic acid. Phenylacetyl-CoA + H2O <=> Phenylacetic acid + CoA (R09840, EC 3.1.2.-). Catalysed by acyl-CoA thioesterase: Atep_27900.
- Phenylpyruvate <=> L-Phenylalanine. L-Phenylalanine + 2-Oxoglutarate <=> Phenylpyruvate + L-Glutamate (R00694, EC 2.6.1.1, 2.6.1.9). Catalysed by aspartate aminotransferase: aspC (Atep_18540); histidinol-phosphate aminotransferase: hisC2 (Atep_12160), hisC1 (Atep_25900).
- D-Phenylalanine <=> Phenylpyruvate. D-Phenylalanine + 2-Oxoglutarate <=> Phenylpyruvate + D-Glutamate (R01582, EC 2.6.1.21). Catalysed by D-alanine transaminase: Atep_26220.
